Response of endothelial cells to shear stress

Organism: Caenorhabditis elegans
Source: Reactome R-CEL-9860931; GO: cellular response to endogenous stimulus (GO:0071495)

Inferred computationally, by protein orthology, from the curated human pathway; names of forms and residue numbers follow that pathway's proteins.

Parent pathway: Cellular responses to mechanical stimuli
Sub-pathways:
- Turbulent (oscillatory, disturbed) flow shear stress activates signaling by PIEZO1 and integrins in endothelial cells
- High laminar flow shear stress activates signaling by PIEZO1 and PECAM1:CDH5:KDR in endothelial cells

PMID: 36603156, 31205027, 37863105, 34055807, 33543538, 27595237, 33422128, 16163360, 25119035, 37615786, 37225873, 30194266, 37163659, 26168216, 34499618, 37595342, 17596297, 10376603

Members (sub-pathways included) (37): B0563.7, C56G2.5, T09B4.4, T12G3.2, W04B5.5, abl-1, akt-1, akt-2, cal-1, cal-2, cal-3, cal-4, egl-30, kin-1, kin-2, kin-32, let-363, let-92, mlst-8, nex-3, ocr-1, ocr-2, ocr-3, ocr-4, paa-1, pat-10, pat-2, pat-3, pde-4, pkn-1, rict-1, sinh-1, sta-1, sta-2, sur-6, tnc-2, yap-1